MapMan bin: Protein homeostasis > ubiquitin-proteasome system > ubiquitin-fold protein deconjugation > ubiquitin deconjugation > UBP deubiquitinase activities > deubiquitinase (UBP12-13)
Species: Sequoiadendron giganteum
Database: MapMan bin assignment (PLAZA 5.0)
Identifier: 19.2.3.1.1.5
Parent bin: Protein homeostasis > ubiquitin-proteasome system > ubiquitin-fold protein deconjugation > ubiquitin deconjugation > UBP deubiquitinase activities

Genes assigned to this bin (2):
- SEGI_11689
- SEGI_17982
